L-proline biosynthesis in Elachura formosa

Class: Amino-acid biosynthesis. Proteins placed by automatic annotation (unreviewed entries).

Sub-pathway: L-glutamate 5-semialdehyde from L-glutamate
Step 2 of 2: glutamate-5-semialdehyde dehydrogenase (EC 1.2.1.41); glutamate 5-kinase (EC 2.7.2.11). Genes: Aldh18a1 (ELAFOR_R09819, A0A851UN05)
  L-glutamate 5-semialdehyde + phosphate + NADP(+) = L-glutamyl 5-phosphate + NADPH + H(+) [RHEA:19541]
  L-glutamate + ATP = L-glutamyl 5-phosphate + ADP [RHEA:14877]

Sub-pathway: L-glutamate 5-semialdehyde from L-ornithine
Step 1 of 1: ornithine aminotransferase (EC 2.6.1.13). Genes: Car2 (ELAFOR_R15025, A0A851UXP9)
  a 2-oxocarboxylate + L-ornithine = L-glutamate 5-semialdehyde + an L-alpha-amino acid [RHEA:13877]
Step 1 of 1: ornithine aminotransferase (EC 2.6.1.13). Genes: Oat_0 (ELAFOR_R13331, A0A851U4Y6), Otaa (ELAFOR_R15126, A0A851UXA7), Oat_1 (ELAFOR_R14808, A0A851UXD9)
  a 2-oxocarboxylate + L-ornithine = L-glutamate 5-semialdehyde + an L-alpha-amino acid [RHEA:13877]
  L-ornithine + 2-oxoglutarate = L-glutamate 5-semialdehyde + L-glutamate [RHEA:25160]

Sub-pathway: L-proline from L-glutamate 5-semialdehyde
Step 1 of 1: pyrroline-5-carboxylate reductase (EC 1.5.1.2). Genes: Pycr3 (ELAFOR_R12792, A0A851UBU8), Pycr2 (ELAFOR_R10400, A0A851UGT8)
  L-proline + NADP(+) = (S)-1-pyrroline-5-carboxylate + NADPH + 2 H(+) [RHEA:14109]
  L-proline + NAD(+) = (S)-1-pyrroline-5-carboxylate + NADH + 2 H(+) [RHEA:14105]
